Isopentenyl diphosphate biosynthesis via mevalonate pathway in Cardiobacterium valvarum

Class: Isoprenoid biosynthesis. Proteins placed by automatic annotation (unreviewed entries).

Other members. Genes: NCTC13294_00080 (A0A381DX45), NCTC13294_02449 (A0A381EFD4)
